AGORA2 Leptotrichia shahii DSM 19757: Glutamate metabolism
Organism: Leptotrichia shahii DSM 19757
3 reactions and 4 genes.
Reactions are grouped by the subsystem they have in other AGORA2 strains.

- D-Glutamate <=> L-glutamate in the cytoplasm. glutamate racemase (EC 5.1.1.3), encoded by B031_RS0104575.
- L-glutamate + H2O + NAD+ => 2-Oxoglutarate + H+ + NADH + Ammonium in the cytoplasm. glutamate dehydrogenase (NAD) (EC 1.4.1.4), encoded by B031_RS0104120.
- 2 L-glutamate + NADP+ <=> 2-Oxoglutarate + L-glutamine + H+ + NADPH in the cytoplasm. L-Glutamate:NADP+ oxidoreductase (transaminating) (EC 1.4.1.13), encoded by B031_RS0104030 and B031_RS0104035.

Genes: B031_RS0104120, B031_RS0104030, B031_RS0104035, B031_RS0104575